Organism: Rhodococcus maanshanensis. Proteins placed by automatic annotation (unreviewed entries).

Member: D-alanine--D-alanine ligase (EC 6.3.2.4). Genes: ddl (SAMN05444583_101161, A0A1H7FHC3)
  2 D-alanine + ATP = D-alanyl-D-alanine + ADP + phosphate + H(+) [RHEA:11224]
Member: UDP-N-acetylmuramate dehydrogenase (EC 1.3.1.98). Genes: murB (SAMN05444583_10376, A0A1H7J3L1)
  UDP-N-acetyl-alpha-D-muramate + NADP(+) = UDP-N-acetyl-3-O-(1-carboxyvinyl)-alpha-D-glucosamine + NADPH + H(+) [RHEA:12248]
Member: UDP-N-acetylmuramoyl-L-alanine--D-glutamate ligase (EC 6.3.2.9). Genes: murD (SAMN05444583_11448, A0A1H7STH3)
  UDP-N-acetyl-alpha-D-muramoyl-L-alanine + D-glutamate + ATP = UDP-N-acetyl-alpha-D-muramoyl-L-alanyl-D-glutamate + ADP + phosphate + H(+) [RHEA:16429]
Member: UDP-N-acetylglucosamine 1-carboxyvinyltransferase (EC 2.5.1.7). Genes: murA (SAMN05444583_1311, A0A1H7X6T5)
  phosphoenolpyruvate + UDP-N-acetyl-alpha-D-glucosamine = UDP-N-acetyl-3-O-(1-carboxyvinyl)-alpha-D-glucosamine + phosphate [RHEA:18681]
Member: UDP-N-acetylmuramate--L-alanine ligase (EC 6.3.2.8). Genes: murC (SAMN05444583_11451, A0A1H7SUL9)
  UDP-N-acetyl-alpha-D-muramate + L-alanine + ATP = UDP-N-acetyl-alpha-D-muramoyl-L-alanine + ADP + phosphate + H(+) [RHEA:23372]
Member: UDP-N-acetylmuramoyl-L-alanyl-D-glutamate--2,6-diaminopimelate ligase (EC 6.3.2.13). Genes: murE (SAMN05444583_11445, A0A1H7STU7)
  UDP-N-acetyl-alpha-D-muramoyl-L-alanyl-D-glutamate + meso-2,6-diaminopimelate + ATP = UDP-N-acetyl-alpha-D-muramoyl-L-alanyl-gamma-D-glutamyl-meso-2,6-diaminopimelate + ADP + phosphate + H(+) [RHEA:23676]
Member: peptidoglycan glycosyltransferase (EC 2.4.99.28). Genes: SAMN05444583_11449 (A0A1H7SWQ8)
  [GlcNAc-(1->4)-Mur2Ac(oyl-L-Ala-gamma-D-Glu-L-Lys-D-Ala-D-Ala)](n)-di-trans,octa-cis-undecaprenyl diphosphate + beta-D-GlcNAc-(1->4)-Mur2Ac(oyl-L-Ala-gamma-D-Glu-L-Lys-D-Ala-D-Ala)-di-trans,octa-cis-undecaprenyl diphosphate = [GlcNAc-(1->4)-Mur2Ac(oyl-L-Ala-gamma-D-Glu-L-Lys-D-Ala-D-Ala)](n+1)-di-trans,octa-cis-undecaprenyl diphosphate + di-trans,octa-cis-undecaprenyl diphosphate + H(+) [RHEA:23708]
Member: UDP-N-acetylmuramoyl-tripeptide--D-alanyl-D-alanine ligase (EC 6.3.2.10). Genes: murF (SAMN05444583_11446, A0A1H7STD7)
  D-alanyl-D-alanine + UDP-N-acetyl-alpha-D-muramoyl-L-alanyl-gamma-D-glutamyl-meso-2,6-diaminopimelate + ATP = UDP-N-acetyl-alpha-D-muramoyl-L-alanyl-gamma-D-glutamyl-meso-2,6-diaminopimeloyl-D-alanyl-D-alanine + ADP + phosphate + H(+) [RHEA:28374]
Member: phospho-N-acetylmuramoyl-pentapeptide-transferase (EC 2.7.8.13). Genes: mraY (SAMN05444583_11447, A0A1H7STK9)
  UDP-N-acetyl-alpha-D-muramoyl-L-alanyl-gamma-D-glutamyl-meso-2,6-diaminopimeloyl-D-alanyl-D-alanine + di-trans,octa-cis-undecaprenyl phosphate = di-trans,octa-cis-undecaprenyl diphospho-N-acetyl-alpha-D-muramoyl-L-alanyl-D-glutamyl-meso-2,6-diaminopimeloyl-D-alanyl-D-alanine + UMP [RHEA:28386]
Member: undecaprenyldiphospho-muramoylpentapeptide beta-N-acetylglucosaminyltransferase (EC 2.4.1.227). Genes: murG (SAMN05444583_10870, A0A1H7PJ09), murG (SAMN05444583_11450, A0A1H7SUA8)
  di-trans,octa-cis-undecaprenyl diphospho-N-acetyl-alpha-D-muramoyl-L-alanyl-D-glutamyl-meso-2,6-diaminopimeloyl-D-alanyl-D-alanine + UDP-N-acetyl-alpha-D-glucosamine = di-trans,octa-cis-undecaprenyl diphospho-[N-acetyl-alpha-D-glucosaminyl-(1->4)]-N-acetyl-alpha-D-muramoyl-L-alanyl-D-glutamyl-meso-2,6-diaminopimeloyl-D-alanyl-D-alanine + UDP + H(+) [RHEA:31227]
Member: lipid II isoglutaminyl synthase (glutamine-hydrolyzing) (EC 6.3.5.13); glutaminase (EC 3.5.1.2). Genes: gatD (SAMN05444583_102277, A0A1H7HZG3)
  beta-D-GlcNAc-(1->4)-Mur2Ac(oyl-L-Ala-gamma-D-Glu-L-Lys-D-Ala-D-Ala)-di-trans,octa-cis-undecaprenyl diphosphate + L-glutamine + ATP + H2O = beta-D-GlcNAc-(1->4)-Mur2Ac(oyl-L-Ala-D-isoglutaminyl-L-Lys-D-Ala-D-Ala)-di-trans,octa-cis-undecaprenyl diphosphate + L-glutamate + ADP + phosphate + H(+) [RHEA:57928]
  L-glutamine + H2O = L-glutamate + NH4(+) [RHEA:15889]
Member: lipid II isoglutaminyl synthase (glutamine-hydrolyzing) (EC 6.3.5.13). Genes: murT (SAMN05444583_102276, A0A1H7HZ23)
  beta-D-GlcNAc-(1->4)-Mur2Ac(oyl-L-Ala-gamma-D-Glu-L-Lys-D-Ala-D-Ala)-di-trans,octa-cis-undecaprenyl diphosphate + L-glutamine + ATP + H2O = beta-D-GlcNAc-(1->4)-Mur2Ac(oyl-L-Ala-D-isoglutaminyl-L-Lys-D-Ala-D-Ala)-di-trans,octa-cis-undecaprenyl diphosphate + L-glutamate + ADP + phosphate + H(+) [RHEA:57928]
  beta-D-GlcNAc-(1->4)-Mur2Ac(oyl-L-Ala-gamma-D-O-P-Glu-L-Lys-D-Ala-D-Ala)-di-trans,octa-cis-undecaprenyl diphosphate + NH4(+) = beta-D-GlcNAc-(1->4)-Mur2Ac(oyl-L-Ala-D-isoglutaminyl-L-Lys-D-Ala-D-Ala)-di-trans,octa-cis-undecaprenyl diphosphate + phosphate + H(+) [RHEA:57932]
  beta-D-GlcNAc-(1->4)-Mur2Ac(oyl-L-Ala-gamma-D-Glu-L-Lys-D-Ala-D-Ala)-di-trans,octa-cis-undecaprenyl diphosphate + ATP = beta-D-GlcNAc-(1->4)-Mur2Ac(oyl-L-Ala-gamma-D-O-P-Glu-L-Lys-D-Ala-D-Ala)-di-trans,octa-cis-undecaprenyl diphosphate + ADP [RHEA:59488]
Other members. Genes: SAMN05444583_10377 (A0A1H7J5W9), SAMN05444583_11579 (A0A1H7TBX2), SAMN05444583_12436 (A0A1H7W1U3), SAMN05444583_1292 (A0A1H7WU82)

Pathway: peptidoglycan biosynthesis (cell wall biogenesis) in Rhodococcus maanshanensis.
